One subsystem of Flavobacterium_frigidarium_A4_bc51__testmultiplegenomes.RAST.fbamodel (TheMEMOLab/SalmonMicrobialGenomeAtlas_SMGA), a genome-scale metabolic model of Flavobacterium frigidarium: 54 reactions and 32 genes.
The model file names no subsystems; reactions are grouped by the subsystem or pathway that their identifiers have in BiGG, VMH, KEGG or MetaCyc, so a group may be only a fragment of its pathway.

1. ATP:CMP phosphotransferase, EC 2.7.4.14, 2.7.4.25
   ATP + CMP + H+ ⇌ ADP + CDP  (cytosol_0)
   Genes: Flavobacterium_frigidarium_A4_bc51__testmultiplegenomes.RAST.CDS.558

2. 2'-Deoxycytidine diphosphate:oxidized-thioredoxin 2'-oxidoreductase, EC 1.17.4.1
   CDP + trdrd → H2O + dCDP + trdox  (cytosol_0)
   Genes: Flavobacterium_frigidarium_A4_bc51__testmultiplegenomes.RAST.CDS.2737 or Flavobacterium_frigidarium_A4_bc51__testmultiplegenomes.RAST.CDS.2738

3. ATP dCDP phosphotransferase, EC 2.7.4.6
   ATP + dCDP ⇌ ADP + dCTP  (cytosol_0)
   Genes: Flavobacterium_frigidarium_A4_bc51__testmultiplegenomes.RAST.CDS.1463

4. dCTP:cytidine 5'-phosphotransferase, EC 2.7.1.48
   dCTP + Cytidine ⇌ CMP + H+ + dCDP  (cytosol_0)
   Genes: Flavobacterium_frigidarium_A4_bc51__testmultiplegenomes.RAST.CDS.3130

5. ATP dCMP phosphotransferase, EC 2.7.4.14, 2.7.4.25
   ATP + H+ + dCMP ⇌ ADP + dCDP  (cytosol_0)
   Genes: Flavobacterium_frigidarium_A4_bc51__testmultiplegenomes.RAST.CDS.558

6. dCTP:uridine 5'-phosphotransferase, EC 2.7.1.48
   Uridine + dCTP ⇌ H+ + UMP + dCDP  (cytosol_0)
   Genes: Flavobacterium_frigidarium_A4_bc51__testmultiplegenomes.RAST.CDS.3130

7. dATP:uridine 5'-phosphotransferase, EC 2.7.1.48
   dATP + Uridine ⇌ H+ + UMP + dADP  (cytosol_0)
   Genes: Flavobacterium_frigidarium_A4_bc51__testmultiplegenomes.RAST.CDS.3130

8. Uridine 5'-monophosphate phosphohydrolase, EC 3.1.3.5
   H2O + UMP → Phosphate + Uridine  (cytosol_0)
   Genes: Flavobacterium_frigidarium_A4_bc51__testmultiplegenomes.RAST.CDS.2123 or (Flavobacterium_frigidarium_A4_bc51__testmultiplegenomes.RAST.CDS.209 or Flavobacterium_frigidarium_A4_bc51__testmultiplegenomes.RAST.CDS.210) or Flavobacterium_frigidarium_A4_bc51__testmultiplegenomes.RAST.CDS.1967

9. dTTP:uridine 5'-phosphotransferase, EC 2.7.1.48
   Uridine + TTP → H+ + UMP + dTDP  (cytosol_0)
   Genes: Flavobacterium_frigidarium_A4_bc51__testmultiplegenomes.RAST.CDS.3130

10. dGTP:uridine 5'-phosphotransferase, EC 2.7.1.48
   dGTP + Uridine ⇌ H+ + UMP + dGDP  (cytosol_0)
   Genes: Flavobacterium_frigidarium_A4_bc51__testmultiplegenomes.RAST.CDS.3130

11. ATP UMP phosphotransferase, EC 2.7.4.14, 2.7.4.22, 2.7.4.4
   ATP + H+ + UMP ⇌ ADP + UDP  (cytosol_0)
   Genes: Flavobacterium_frigidarium_A4_bc51__testmultiplegenomes.RAST.CDS.2678

12. dUTP:uridine 5'-phosphotransferase, EC 2.7.1.48
   Uridine + dUTP ⇌ H+ + UMP + dUDP  (cytosol_0)
   Genes: Flavobacterium_frigidarium_A4_bc51__testmultiplegenomes.RAST.CDS.3130

13. ITP:uridine 5'-phosphotransferase, EC 2.7.1.48
   ITP + Uridine ⇌ H+ + IDP + UMP  (cytosol_0)
   Genes: Flavobacterium_frigidarium_A4_bc51__testmultiplegenomes.RAST.CDS.3130

14. ITP:cytidine 5'-phosphotransferase, EC 2.7.1.48
   ITP + Cytidine ⇌ CMP + H+ + IDP  (cytosol_0)
   Genes: Flavobacterium_frigidarium_A4_bc51__testmultiplegenomes.RAST.CDS.3130

15. dUTP:cytidine 5'-phosphotransferase, EC 2.7.1.48
   dUTP + Cytidine ⇌ CMP + H+ + dUDP  (cytosol_0)
   Genes: Flavobacterium_frigidarium_A4_bc51__testmultiplegenomes.RAST.CDS.3130

16. ATP dUDP phosphotransferase, EC 2.7.4.6
   ATP + dUDP ⇌ ADP + dUTP  (cytosol_0)
   Genes: Flavobacterium_frigidarium_A4_bc51__testmultiplegenomes.RAST.CDS.1463

17. dUTP nucleotidohydrolase, EC 3.6.1.19, 3.6.1.23
   H2O + dUTP → PPi + 2 H+ + dUMP  (cytosol_0)
   Genes: Flavobacterium_frigidarium_A4_bc51__testmultiplegenomes.RAST.CDS.2421

18. 2 Deoxyuridine 5 monophosphate phosphohydrolase, EC 3.1.3.5
   H2O + dUMP → Phosphate + Deoxyuridine  (cytosol_0)
   Genes: Flavobacterium_frigidarium_A4_bc51__testmultiplegenomes.RAST.CDS.1967 or Flavobacterium_frigidarium_A4_bc51__testmultiplegenomes.RAST.CDS.1967 or (Flavobacterium_frigidarium_A4_bc51__testmultiplegenomes.RAST.CDS.209 or Flavobacterium_frigidarium_A4_bc51__testmultiplegenomes.RAST.CDS.210) or Flavobacterium_frigidarium_A4_bc51__testmultiplegenomes.RAST.CDS.2123

19. ATP:deoxyuridine 5'-phosphotransferase, EC 2.7.1.21
   ATP + Deoxyuridine → ADP + H+ + dUMP  (cytosol_0)
   Genes: Flavobacterium_frigidarium_A4_bc51__testmultiplegenomes.RAST.CDS.2665

20. 5,10-Methylenetetrahydrofolate:dUMP C-methyltransferase, EC 2.1.1.45
   5-10-Methylenetetrahydrofolate + dUMP → dTMP + Dihydrofolate  (cytosol_0)
   Genes: Flavobacterium_frigidarium_A4_bc51__testmultiplegenomes.RAST.CDS.1944

21. Thymidylate 5'-phosphohydrolase, EC 3.1.3.35, 3.1.3.5
   H2O + dTMP → Phosphate + Thymidine  (cytosol_0)
   Genes: Flavobacterium_frigidarium_A4_bc51__testmultiplegenomes.RAST.CDS.2123 or (Flavobacterium_frigidarium_A4_bc51__testmultiplegenomes.RAST.CDS.209 or Flavobacterium_frigidarium_A4_bc51__testmultiplegenomes.RAST.CDS.210) or Flavobacterium_frigidarium_A4_bc51__testmultiplegenomes.RAST.CDS.1967

22. ATP:thymidine 5'-phosphotransferase, EC 2.7.1.21
   ATP + Thymidine → ADP + H+ + dTMP  (cytosol_0)
   Genes: Flavobacterium_frigidarium_A4_bc51__testmultiplegenomes.RAST.CDS.2665

23. ATP:dTMP phosphotransferase, EC 2.7.4.12, 2.7.4.13, 2.7.4.9
   ATP + H+ + dTMP → dTDP + ADP  (cytosol_0)
   Genes: unknown gene

24. ATP dTDP phosphotransferase, EC 2.7.4.6
   ATP + dTDP ⇌ ADP + TTP  (cytosol_0)
   Genes: Flavobacterium_frigidarium_A4_bc51__testmultiplegenomes.RAST.CDS.1463

25. dTTP:cytidine 5'-phosphotransferase, EC 2.7.1.48
   TTP + Cytidine → CMP + H+ + dTDP  (cytosol_0)
   Genes: Flavobacterium_frigidarium_A4_bc51__testmultiplegenomes.RAST.CDS.3130

26. deoxyuridine:orthophosphate 2-deoxy-D-ribosyltransferase, EC 2.4.2.1, 2.4.2.23, 2.4.2.3
   Phosphate + Deoxyuridine ⇌ Uracil + deoxyribose-1-phosphate  (cytosol_0)
   Genes: Flavobacterium_frigidarium_A4_bc51__testmultiplegenomes.RAST.CDS.628 or Flavobacterium_frigidarium_A4_bc51__testmultiplegenomes.RAST.CDS.1679

27. UMP diphosphate phospho alpha D ribosyltransferase, EC 2.4.2.9
   Uracil + PRPP → PPi + H+ + UMP  (cytosol_0)
   Genes: Flavobacterium_frigidarium_A4_bc51__testmultiplegenomes.RAST.CDS.541 and Flavobacterium_frigidarium_A4_bc51__testmultiplegenomes.RAST.CDS.2398

28. dGTP:cytidine 5'-phosphotransferase, EC 2.7.1.48
   dGTP + Cytidine ⇌ CMP + H+ + dGDP  (cytosol_0)
   Genes: Flavobacterium_frigidarium_A4_bc51__testmultiplegenomes.RAST.CDS.3130

29. UTP:uridine 5'-phosphotransferase, EC 2.7.1.48
   UTP + Uridine → UDP + H+ + UMP  (cytosol_0)
   Genes: Flavobacterium_frigidarium_A4_bc51__testmultiplegenomes.RAST.CDS.3130

30. GTP:uridine 5'-phosphotransferase, EC 2.7.1.48
   GTP + Uridine → GDP + H+ + UMP  (cytosol_0)
   Genes: Flavobacterium_frigidarium_A4_bc51__testmultiplegenomes.RAST.CDS.3130

31. ATP:uridine 5'-phosphotransferase, EC 2.7.1.48
   ATP + Uridine → ADP + H+ + UMP  (cytosol_0)
   Genes: Flavobacterium_frigidarium_A4_bc51__testmultiplegenomes.RAST.CDS.3130

32. dATP:cytidine 5'-phosphotransferase, EC 2.7.1.48
   dATP + Cytidine ⇌ CMP + H+ + dADP  (cytosol_0)
   Genes: Flavobacterium_frigidarium_A4_bc51__testmultiplegenomes.RAST.CDS.3130

33. NADPH oxidized thioredoxin oxidoreductase, EC 1.6.4.5, 1.8.1.9
   NADPH + H+ + trdox ⇌ NADP + trdrd  (cytosol_0)
   Genes: Flavobacterium_frigidarium_A4_bc51__testmultiplegenomes.RAST.CDS.136 or Flavobacterium_frigidarium_A4_bc51__testmultiplegenomes.RAST.CDS.1917 or Flavobacterium_frigidarium_A4_bc51__testmultiplegenomes.RAST.CDS.2721 or Flavobacterium_frigidarium_A4_bc51__testmultiplegenomes.RAST.CDS.1653

34. 2 Deoxyuridine 5 diphosphate oxidized thioredoxin 2 oxidoreductase, EC 1.17.4.1
   UDP + trdrd → H2O + dUDP + trdox  (cytosol_0)
   Genes: Flavobacterium_frigidarium_A4_bc51__testmultiplegenomes.RAST.CDS.2737 or Flavobacterium_frigidarium_A4_bc51__testmultiplegenomes.RAST.CDS.2738

35. ATP CDP phosphotransferase, EC 2.7.4.6
   ATP + CDP ⇌ ADP + CTP  (cytosol_0)
   Genes: Flavobacterium_frigidarium_A4_bc51__testmultiplegenomes.RAST.CDS.1463

36. CTP diphosphohydrolase diphosphate forming, EC 3.6.1.-, 3.6.1.65, 3.6.1.8
   H2O + CTP → PPi + CMP + 2 H+  (cytosol_0)
   Genes: Flavobacterium_frigidarium_A4_bc51__testmultiplegenomes.RAST.CDS.94

37. ATP 2 deoxy 5 hydroxymethylcytidine 5 diphosphate phosphotransferase, EC 2.7.4.6
   ATP + 2'-Deoxy-5-hydroxymethylcytidine-5'-diphosphate → ADP + 2'-Deoxy-5-hydroxymethylcytidine-5'-triphosphate  (cytosol_0)
   Genes: Flavobacterium_frigidarium_A4_bc51__testmultiplegenomes.RAST.CDS.1463

38. 2'-Deoxycytidine 5'-monophosphate phosphohydrolase, EC 3.1.3.-, 3.1.3.5
   H2O + dCMP → Phosphate + Deoxycytidine  (cytosol_0)
   Genes: Flavobacterium_frigidarium_A4_bc51__testmultiplegenomes.RAST.CDS.1967 or (Flavobacterium_frigidarium_A4_bc51__testmultiplegenomes.RAST.CDS.210 or Flavobacterium_frigidarium_A4_bc51__testmultiplegenomes.RAST.CDS.209) or Flavobacterium_frigidarium_A4_bc51__testmultiplegenomes.RAST.CDS.2123

39. Deoxycytidine aminohydrolase, EC 3.5.4.14, 3.5.4.5
   H2O + H+ + Deoxycytidine → NH3 + Deoxyuridine  (cytosol_0)
   Genes: Flavobacterium_frigidarium_A4_bc51__testmultiplegenomes.RAST.CDS.1872

40. dCMP aminohydrolase, EC 3.5.4.12
   H2O + H+ + dCMP → NH3 + dUMP  (cytosol_0)
   Genes: Flavobacterium_frigidarium_A4_bc51__testmultiplegenomes.RAST.CDS.2731

41. Orotidine 5 phosphate diphosphate phospho alpha D ribosyl transferase, EC 2.4.2.10
   PRPP + Orotate → PPi + H+ + Orotidylic acid  (cytosol_0)
   Genes: Flavobacterium_frigidarium_A4_bc51__testmultiplegenomes.RAST.CDS.124

42. orotidine 5 phosphate carboxy lyase UMP forming, EC 4.1.1.23
   H+ + Orotidylic acid → CO2 + UMP  (cytosol_0)
   Genes: Flavobacterium_frigidarium_A4_bc51__testmultiplegenomes.RAST.CDS.1511

43. (S)-Dihydroorotate amidohydrolase, EC 3.5.2.3
   H2O + S-Dihydroorotate ⇌ H+ + N-Carbamoyl-L-aspartate  (cytosol_0)
   Genes: Flavobacterium_frigidarium_A4_bc51__testmultiplegenomes.RAST.CDS.33 or Flavobacterium_frigidarium_A4_bc51__testmultiplegenomes.RAST.CDS.2692

44. Cytidine-5'-monophosphate phosphohydrolase, EC 3.1.3.5, 3.1.3.91
   H2O + CMP → Phosphate + Cytidine  (cytosol_0)
   Genes: Flavobacterium_frigidarium_A4_bc51__testmultiplegenomes.RAST.CDS.2123 or (Flavobacterium_frigidarium_A4_bc51__testmultiplegenomes.RAST.CDS.209 or Flavobacterium_frigidarium_A4_bc51__testmultiplegenomes.RAST.CDS.210) or Flavobacterium_frigidarium_A4_bc51__testmultiplegenomes.RAST.CDS.1967

45. GTP:cytidine 5'-phosphotransferase, EC 2.7.1.-, 2.7.1.48
   GTP + Cytidine → GDP + CMP + H+  (cytosol_0)
   Genes: Flavobacterium_frigidarium_A4_bc51__testmultiplegenomes.RAST.CDS.3130

46. ATP:cytidine 5'-phosphotransferase, EC 2.7.1.-, 2.7.1.213, 2.7.1.48
   ATP + Cytidine → ADP + CMP + H+  (cytosol_0)
   Genes: Flavobacterium_frigidarium_A4_bc51__testmultiplegenomes.RAST.CDS.3130

47. UTP:cytidine 5'-phosphotransferase, EC 2.7.1.48
   UTP + Cytidine → UDP + CMP + H+  (cytosol_0)
   Genes: Flavobacterium_frigidarium_A4_bc51__testmultiplegenomes.RAST.CDS.3130

48. Cytidine aminohydrolase, EC 3.5.4.5
   H2O + H+ + Cytidine → NH3 + Uridine  (cytosol_0)
   Genes: Flavobacterium_frigidarium_A4_bc51__testmultiplegenomes.RAST.CDS.1872

49. hydrogen carbonate L glutamine amido ligase ADP forming carbamate phosphorylating, EC 6.3.5.5
   H2O + 2 ATP + L-Glutamine + H2CO3 → 2 ADP + Phosphate + L-Glutamate + 2 H+ + Carbamoylphosphate  (cytosol_0)
   Genes: Flavobacterium_frigidarium_A4_bc51__testmultiplegenomes.RAST.CDS.1789 and Flavobacterium_frigidarium_A4_bc51__testmultiplegenomes.RAST.CDS.1605

50. Carbamoyl-phosphate:L-aspartate carbamoyltransferase, EC 2.1.3.2
   L-Aspartate + Carbamoylphosphate → Phosphate + H+ + N-Carbamoyl-L-aspartate  (cytosol_0)
   Genes: Flavobacterium_frigidarium_A4_bc51__testmultiplegenomes.RAST.CDS.542

51. ATP UDP phosphotransferase, EC 2.7.4.6
   ATP + UDP ⇌ ADP + UTP  (cytosol_0)
   Genes: Flavobacterium_frigidarium_A4_bc51__testmultiplegenomes.RAST.CDS.1463

52. Uridine triphosphate pyrophosphohydrolase, EC 3.6.1.19, 3.6.1.8
   H2O + UTP → PPi + 2 H+ + UMP  (cytosol_0)
   Genes: Flavobacterium_frigidarium_A4_bc51__testmultiplegenomes.RAST.CDS.94

53. UTP L glutamine amido ligase ADP forming, EC 6.3.4.2
   H2O + ATP + L-Glutamine + UTP → ADP + Phosphate + L-Glutamate + CTP + 2 H+  (cytosol_0)
   Genes: Flavobacterium_frigidarium_A4_bc51__testmultiplegenomes.RAST.CDS.1469

54. UTP:ammonia ligase(ADP-forming), EC 6.3.4.2
   ATP + NH3 + UTP → ADP + Phosphate + CTP + 2 H+  (cytosol_0)
   Genes: Flavobacterium_frigidarium_A4_bc51__testmultiplegenomes.RAST.CDS.1469

Genes: Flavobacterium_frigidarium_A4_bc51__testmultiplegenomes.RAST.CDS.558, Flavobacterium_frigidarium_A4_bc51__testmultiplegenomes.RAST.CDS.1463, Flavobacterium_frigidarium_A4_bc51__testmultiplegenomes.RAST.CDS.3130, Flavobacterium_frigidarium_A4_bc51__testmultiplegenomes.RAST.CDS.1967, Flavobacterium_frigidarium_A4_bc51__testmultiplegenomes.RAST.CDS.210, Flavobacterium_frigidarium_A4_bc51__testmultiplegenomes.RAST.CDS.209, Flavobacterium_frigidarium_A4_bc51__testmultiplegenomes.RAST.CDS.2123, Flavobacterium_frigidarium_A4_bc51__testmultiplegenomes.RAST.CDS.1511, Flavobacterium_frigidarium_A4_bc51__testmultiplegenomes.RAST.CDS.2731, Flavobacterium_frigidarium_A4_bc51__testmultiplegenomes.RAST.CDS.124, Flavobacterium_frigidarium_A4_bc51__testmultiplegenomes.RAST.CDS.33, Flavobacterium_frigidarium_A4_bc51__testmultiplegenomes.RAST.CDS.2692, Flavobacterium_frigidarium_A4_bc51__testmultiplegenomes.RAST.CDS.94, Flavobacterium_frigidarium_A4_bc51__testmultiplegenomes.RAST.CDS.2665, Flavobacterium_frigidarium_A4_bc51__testmultiplegenomes.RAST.CDS.541, Flavobacterium_frigidarium_A4_bc51__testmultiplegenomes.RAST.CDS.2398, Flavobacterium_frigidarium_A4_bc51__testmultiplegenomes.RAST.CDS.1469, Flavobacterium_frigidarium_A4_bc51__testmultiplegenomes.RAST.CDS.542, Flavobacterium_frigidarium_A4_bc51__testmultiplegenomes.RAST.CDS.1789, Flavobacterium_frigidarium_A4_bc51__testmultiplegenomes.RAST.CDS.1605, Flavobacterium_frigidarium_A4_bc51__testmultiplegenomes.RAST.CDS.1872, Flavobacterium_frigidarium_A4_bc51__testmultiplegenomes.RAST.CDS.2737, Flavobacterium_frigidarium_A4_bc51__testmultiplegenomes.RAST.CDS.2738, Flavobacterium_frigidarium_A4_bc51__testmultiplegenomes.RAST.CDS.2678, Flavobacterium_frigidarium_A4_bc51__testmultiplegenomes.RAST.CDS.628, Flavobacterium_frigidarium_A4_bc51__testmultiplegenomes.RAST.CDS.1679, Flavobacterium_frigidarium_A4_bc51__testmultiplegenomes.RAST.CDS.2421, Flavobacterium_frigidarium_A4_bc51__testmultiplegenomes.RAST.CDS.136, Flavobacterium_frigidarium_A4_bc51__testmultiplegenomes.RAST.CDS.1917, Flavobacterium_frigidarium_A4_bc51__testmultiplegenomes.RAST.CDS.2721, Flavobacterium_frigidarium_A4_bc51__testmultiplegenomes.RAST.CDS.1653, Flavobacterium_frigidarium_A4_bc51__testmultiplegenomes.RAST.CDS.1944

Subsystem: Pyrimidine metabolism